A KEGG organism pathway
Organism: Cyanobacterium endosymbiont of Rhopalodia gibberula (Prokaryotes > Bacteria > Cyanobacteriota > unclassified Cyanobacteria)
Derived from the reference map by orthology, which does not show that the pathway is active here.

[Reactions]
* Acrylamide => Acrylic acid. Acrylic acid + Ammonia <=> Acrylamide + H2O (R05551, EC 3.5.1.4). Catalysed by amidase: RGRSB_0151.
* 2-Phenylacetamide => Phenylacetic acid. 2-Phenylacetamide + H2O <=> Phenylacetic acid + Ammonia (R02540, EC 3.5.1.4). Catalysed by amidase: RGRSB_0151.

The pathway described above: Styrene degradation - Cyanobacterium endosymbiont of Rhopalodia gibberula
KEGG pathway cer00643
Class: Metabolism > Xenobiotics biodegradation and metabolism
